A KEGG organism pathway
Organism: Kangiella koreensis (Prokaryotes > Bacteria > other Gammaproteobacteria > Kangiella)
The steps and any description are KEGG's general ones. This genome's genes are matched to them by orthology.

## Genes
  Kkor_2396: molecular chaperone DnaK [K04043]
  Kkor_0268: chaperonin GroEL [K04077; EC 5.6.1.7]
  Kkor_1030: molecular chaperone HtpG [K04079]

Name of this pathway: Integrated stress response (ISR) signaling pathway - Kangiella koreensis
KEGG pathway kko04156
Class: Cellular Processes > Cell growth and death
